# Vesicle trafficking > post-Golgi trafficking > target membrane fusion > membrane fusion complexes > Qa-type SNARE components > SYP8-group component

Organism: Panicum hallii
Source: MapMan bin assignment (PLAZA 5.0)

Genes assigned to this bin (1):
- Pahal.7G230500

Identifier: 22.3.5.1.1.5
Parent bin: Vesicle trafficking > post-Golgi trafficking > target membrane fusion > membrane fusion complexes > Qa-type SNARE components
